Organism: Longimycelium tulufanense. Proteins placed by automatic annotation (unreviewed entries).

Sub-pathway: (S)-dihydroorotate from bicarbonate
Step 1 of 3: carbamoyl-phosphate synthase (glutamine-hydrolyzing) (EC 6.3.5.5); glutaminase (EC 3.5.1.2). Genes: carA (GCM10012275_46980, A0A8J3CIB1)
  hydrogencarbonate + L-glutamine + 2 ATP + H2O = carbamoyl phosphate + L-glutamate + 2 ADP + phosphate + 2 H(+) [RHEA:18633]
  L-glutamine + H2O = L-glutamate + NH4(+) [RHEA:15889]
Step 1 of 3: carbamoyl-phosphate synthase (glutamine-hydrolyzing) (EC 6.3.5.5); carbamoyl-phosphate synthase (ammonia) (EC 6.3.4.16). Genes: carB (GCM10012275_46990, A0A8J3CBT2)
  hydrogencarbonate + L-glutamine + 2 ATP + H2O = carbamoyl phosphate + L-glutamate + 2 ADP + phosphate + 2 H(+) [RHEA:18633]
  hydrogencarbonate + NH4(+) + 2 ATP = carbamoyl phosphate + 2 ADP + phosphate + 2 H(+) [RHEA:18029]
Step 2 of 3: aspartate carbamoyltransferase (EC 2.1.3.2). Genes: pyrB (GCM10012275_46940, A0A8J3FVS2)
  carbamoyl phosphate + L-aspartate = N-carbamoyl-L-aspartate + phosphate + H(+) [RHEA:20013]
Step 3 of 3: dihydroorotase (EC 3.5.2.3). Genes: pyrC (GCM10012275_46960, A0A8J3CG81)
  (S)-dihydroorotate + H2O = N-carbamoyl-L-aspartate + H(+) [RHEA:24296]

Sub-pathway: UMP from orotate
Step 1 of 2: orotate phosphoribosyltransferase (EC 2.4.2.10). Genes: pyrE (GCM10012275_18090, A0A8J3CE86)
  orotidine 5'-phosphate + diphosphate = orotate + 5-phospho-alpha-D-ribose 1-diphosphate [RHEA:10380]
Step 2 of 2: orotidine-5'-phosphate decarboxylase (EC 4.1.1.23). Genes: pyrF (GCM10012275_47000, A0A8J3CBS4)
  orotidine 5'-phosphate + H(+) = UMP + CO2 [RHEA:11596]

Not placed at a step:
Member: dihydrouracil dehydrogenase (NAD(+)) (EC 1.3.1.1). Genes: GCM10012275_37610 (A0A8J3FWX1)
  5,6-dihydrothymine + NAD(+) = thymine + NADH + H(+) [RHEA:28791]
  5,6-dihydrouracil + NAD(+) = uracil + NADH + H(+) [RHEA:20189]
Other members. Genes: pyrD (GCM10012275_47190, A0A8J3CJE7)

Pathway: UMP biosynthesis via de novo pathway (pyrimidine metabolism) in Longimycelium tulufanense.
